Siroheme biosynthesis in Aurantimonas manganoxydans SI85-9A1

Class: Porphyrin-containing compound metabolism. Proteins placed by automatic annotation (unreviewed entries).

Sub-pathway: sirohydrochlorin from precorrin-2
Step 1 of 1: precorrin-2 dehydrogenase (EC 1.3.1.76). Genes: SI859A1_02975 (Q1YG53), SI859A1_00317 (Q1YHC0)
  precorrin-2 + NAD(+) = sirohydrochlorin + NADH + 2 H(+) [RHEA:15613]
